Amino sugar and nucleotide sugar metabolism - Ralstonia mannitolilytica
KEGG pathway rmn00520
Organism: Ralstonia mannitolilytica (Prokaryotes > Bacteria > Betaproteobacteria > Ralstonia)
Genes are placed on KEGG's reference pathway by orthology. The organism may not use every step.
Only part of this genome's gene assignments is listed here.
Class: Metabolism > Glycan biosynthesis and metabolism

UDP-MurNAc biosynthesis, Fru-6P => UDP-MurNAc (module M00995, complete in this genome):
Step 1: D-Fructose 6-phosphate => D-Glucosamine 6-phosphate. L-Glutamine + D-Fructose 6-phosphate <=> L-Glutamate + D-Glucosamine 6-phosphate (R00768, EC 2.6.1.16). Catalysed by glutamine---fructose-6-phosphate transaminase (isomerizing): TK49_03920.
Step 2: D-Glucosamine 6-phosphate <=> alpha-D-Glucosamine 1-phosphate. alpha-D-Glucosamine 1-phosphate <=> D-Glucosamine 6-phosphate (R02060, EC 5.4.2.10). Catalysed by phosphoglucosamine mutase: glmM (TK49_13130).
Step 3: alpha-D-Glucosamine 1-phosphate => N-Acetyl-alpha-D-glucosamine 1-phosphate. Acetyl-CoA + alpha-D-Glucosamine 1-phosphate <=> CoA + N-Acetyl-alpha-D-glucosamine 1-phosphate (R05332, EC 2.3.1.157). Catalysed by bifunctional UDP-N-acetylglucosamine pyrophosphorylase / glucosamine-1-phosphate N-acetyltransferase: glmU (TK49_03915).
Step 4: N-Acetyl-alpha-D-glucosamine 1-phosphate => UDP-N-acetyl-alpha-D-glucosamine. UTP + N-Acetyl-alpha-D-glucosamine 1-phosphate <=> Diphosphate + UDP-N-acetyl-alpha-D-glucosamine (R00416, EC 2.7.7.23). Catalysed by bifunctional UDP-N-acetylglucosamine pyrophosphorylase / glucosamine-1-phosphate N-acetyltransferase: glmU.
Step 5: UDP-N-acetyl-alpha-D-glucosamine => UDP-N-acetyl-3-(1-carboxyvinyl)-D-glucosamine. Phosphoenolpyruvate + UDP-N-acetyl-alpha-D-glucosamine <=> UDP-N-acetyl-3-(1-carboxyvinyl)-D-glucosamine + Orthophosphate (R00660, EC 2.5.1.7). Catalysed by UDP-N-acetylglucosamine 1-carboxyvinyltransferase: TK49_00405.
Step 6: UDP-N-acetyl-3-(1-carboxyvinyl)-D-glucosamine => UDP-N-acetylmuramate. UDP-N-acetylmuramate + NAD+ <=> UDP-N-acetyl-3-(1-carboxyvinyl)-D-glucosamine + NADH + H+ (R03191, EC 1.3.1.98). Catalysed by UDP-N-acetylmuramate dehydrogenase: TK49_15995. Alternatively: UDP-N-acetylmuramate + NADP+ <=> UDP-N-acetyl-3-(1-carboxyvinyl)-D-glucosamine + NADPH + H+ (R03192, EC 1.3.1.98). Catalysed by UDP-N-acetylmuramate dehydrogenase: TK49_15995.

UDP-MurNAc biosynthesis, anhMurNAc => UDP-MurNAc (module M00996, complete in this genome):
Step 1: 1,6-Anhydro-N-acetyl-beta-muramate => N-Acetylmuramic acid 6-phosphate. ATP + 1,6-Anhydro-N-acetyl-beta-muramate + H2O <=> ADP + N-Acetylmuramic acid 6-phosphate (R12755, EC 2.7.1.170). Catalysed by anhydro-N-acetylmuramic acid kinase: TK49_05555.
Step 2: N-Acetylmuramic acid 6-phosphate => N-Acetylmuramate. N-Acetylmuramic acid 6-phosphate + H2O <=> N-Acetylmuramate + Orthophosphate (R11785, EC 3.1.3.105). Catalysed by N-acetyl-D-muramate 6-phosphate phosphatase: TK49_08755.
Step 3: N-Acetylmuramate => N-Acetylmuramic acid alpha-1-phosphate. N-Acetylmuramate + ATP <=> N-Acetylmuramic acid alpha-1-phosphate + ADP (R11024, EC 2.7.1.221). Catalysed by N-acetylmuramate 1-kinase: TK49_05650.
Step 4: N-Acetylmuramic acid alpha-1-phosphate => UDP-N-acetylmuramate. N-Acetylmuramic acid alpha-1-phosphate + UTP <=> UDP-N-acetylmuramate + Diphosphate (R11025, EC 2.7.7.99). Catalysed by N-acetyl-alpha-D-muramate 1-phosphate uridylyltransferase: TK49_05635.

UDP-Glc biosynthesis, Glc => UDP-Glc (module M00549, complete in this genome):
Step 1: alpha-D-Glucose => alpha-D-Glucose 6-phosphate. ATP + alpha-D-Glucose <=> ADP + alpha-D-Glucose 6-phosphate (R01786, EC 2.7.1.2). Catalysed by glucokinase: TK49_18590.
Step 2: alpha-D-Glucose 6-phosphate <=> D-Glucose 1-phosphate. D-Glucose 1-phosphate <=> alpha-D-Glucose 6-phosphate (R00959, EC 5.4.2.2). Catalysed by phosphomannomutase / phosphoglucomutase: TK49_07530.
Step 3: D-Glucose 1-phosphate <=> UDP-glucose. UTP + D-Glucose 1-phosphate <=> Diphosphate + UDP-glucose (R00289, EC 2.7.7.9). Catalysed by UTP--glucose-1-phosphate uridylyltransferase: TK49_14640.

UDP-Xyl/L-Ara biosynthesis, UDP-Glc => UDP-Xyl => UDP-L-Ala (module M00997, partly present):
Step 1: UDP-glucose => UDP-glucuronate. UDP-glucose + H2O + 2 NAD+ <=> UDP-glucuronate + 2 NADH + 2 H+ (R00286, EC 1.1.1.22). Catalysed by UDPglucose 6-dehydrogenase: TK49_08830.
Step 2: UDP-glucuronate => UDP-D-xylose. UDP-glucuronate <=> UDP-D-xylose + CO2 (R01384, EC 4.1.1.35). Catalysed by UDP-glucuronate decarboxylase: TK49_18710.
Step 3: UDP-D-xylose <=> UDP-L-arabinose. Reaction R01473.

Further reactions:
  D-Mannose 6-phosphate <=> D-Mannose 1-phosphate (R01818, EC 5.4.2.8). Catalysed by phosphomannomutase / phosphoglucomutase: TK49_07530.
  UDP-glucose <=> UDP-alpha-D-galactose (R00291, EC 5.1.3.2). Catalysed by UDP-glucose 4-epimerase: TK49_21820.
  UDP-N-acetyl-alpha-D-glucosamine <=> UDP-N-acetyl-D-mannosamine (R00420, EC 5.1.3.14). Catalysed by UDP-N-acetylglucosamine 2-epimerase (non-hydrolysing): TK49_17660.
  N-Acetyl-D-glucosamine => N-Acetyl-alpha-D-glucosamine 1-phosphate. N-Acetyl-D-glucosamine + ATP <=> N-Acetyl-alpha-D-glucosamine 1-phosphate + ADP (R08968, EC 2.7.1.162, 2.7.1.-). Catalysed by N-acetylmuramate 1-kinase: TK49_05650.
  Chitobiose => N-Acetyl-D-glucosamine. Chitobiose + H2O <=> 2 N-Acetyl-D-glucosamine (R00022, EC 3.2.1.52). Catalysed by beta-N-acetylhexosaminidase: TK49_09570.
  alpha-D-Glucose 6-phosphate <=> beta-D-Fructose 6-phosphate (R02740, EC 5.3.1.9). Catalysed by glucose-6-phosphate isomerase: TK49_11945.
  alpha-D-Glucose 6-phosphate <=> D-Fructose 6-phosphate (R13199, EC 5.3.1.9). Catalysed by glucose-6-phosphate isomerase: TK49_11945.
  D-Glucose 1-phosphate => dTDP-glucose. dTTP + D-Glucose 1-phosphate <=> Diphosphate + dTDP-glucose (R02328, EC 2.7.7.24). Catalysed by glucose-1-phosphate thymidylyltransferase: TK49_07475.
  D-Mannose => D-Mannose 6-phosphate. Protein N(pi)-phospho-L-histidine + D-Mannose <=> Protein histidine + D-Mannose 6-phosphate (R02630, EC 2.7.1.191). Catalysed by mannose PTS system EIIA component: TK49_04765.
  D-Fructose => D-Fructose 6-phosphate. ATP + D-Fructose <=> ADP + D-Fructose 6-phosphate (R00760, EC 2.7.1.4). Catalysed by fructokinase: TK49_21075.

Modules complete in this genome:
  UDP-Glc biosynthesis, Glc => UDP-Glc (M00549)
  UDP-GlcNAc biosynthesis, prokaryotes, Fru-6P => UDP-GlcNAc (M00909)
  UDP-MurNAc biosynthesis, Fru-6P => UDP-MurNAc (M00995)
  UDP-MurNAc biosynthesis, anhMurNAc => UDP-MurNAc (M00996)
